Activated NTRK2 signals through PLCG1

Organism: Xenopus tropicalis
Source: Reactome R-XTR-9026527; GO: neurotrophin TRK receptor signaling pathway (GO:0048011)

Inferred computationally, by protein orthology, from the curated human pathway; names of forms and residue numbers follow that pathway's proteins.

Evidence (PubMed): 12367511, 10533983, 8627351, 9728915, 10486198, 11432792

Parent pathway: Signaling by NTRK2 (TRKB)

Steps:

Step 1. Activated PCLG1 dissociates from NTRK2
BDNF,NTF4:p-5Y-NTRK2:p-4Y-PLCG1 → phospho-plcg1 {O4'-phospho-L-tyrosine at 472, O4'-phospho-L-tyrosine at 771, O4'-phospho-L-tyrosine at 783, O4'-phospho-L-tyrosine at 1253} + BDNF,NTF4:p-5Y-NTRK2
Takes place in: plasma membrane
Where:
  BDNF,NTF4:p-5Y-NTRK2:p-4Y-PLCG1 = complex of phospho-plcg1 {O4'-phospho-L-tyrosine at 472, O4'-phospho-L-tyrosine at 771, O4'-phospho-L-tyrosine at 783, O4'-phospho-L-tyrosine at 1253}, BDNF,NTF4:p-5Y-NTRK2
  BDNF,NTF4:p-5Y-NTRK2 = any of BDNF:p-5Y-NTRK2 homodimer, NTF4:p-5Y-NTRK2 homodimer
  BDNF:p-5Y-NTRK2 homodimer = complex of p-5Y-NTRK2 (ntrk2), BDNF:p-5Y-NTRK2
  p-5Y-NTRK2 (ntrk2): with O4'-phospho-L-tyrosine at 516, O4'-phospho-L-tyrosine at 702, O4'-phospho-L-tyrosine at 706, O4'-phospho-L-tyrosine at 707, O4'-phospho-L-tyrosine at 817
  BDNF:p-5Y-NTRK2 = complex of p-5Y-NTRK2 (ntrk2), BDNF homodimer
  BDNF homodimer = complex of 2 BDNF
  NTF4:p-5Y-NTRK2 homodimer = complex of p-5Y-NTRK2 (ntrk2), NTF4:p-5Y-NTRK2
  NTF4:p-5Y-NTRK2 = complex of p-5Y-NTRK2 (ntrk2), NTF4 homodimer
  NTF4 homodimer = complex of 2 NTF4
Evidence (PubMed): 10579907

Participating genes (4): bdnf, ntf4, ntrk2, plcg1